ORGLA03G0296100 targets (part 9 of 14)
Oryza glaberrima, PlantRegMap

Genes with the motif in their promoter, continued:
EPlOGLG00000001558, ORGLA06G0068400, EPlOGLG00000018763, ORGLA06G0221200, EPlOGLG00000003995, ORGLA05G0219500, EPlOGLG00000003097, ORGLA01G0333400, ORGLA03G0219400, ORGLA08G0178700, EPlOGLG00000002570, ORGLA06G0165600, ORGLA04G0089600, ORGLA11G0145600, ORGLA12G0081500, ORGLA09G0021200, ORGLA04G0238600, EPlOGLG00000026043, ORGLA05G0143800, EPlOGLG00000001102, ORGLA02G0314600, ORGLA03G0279900, ORGLA08G0156100, ORGLA11G0070800, ORGLA04G0252200,
ORGLA01G0377500, ORGLA06G0041700, ORGLA12G0025500, ORGLA02G0262800, ORGLA08G0056500, ORGLA03G0183000, EPlOGLG00000019406, ORGLA08G0167800, ORGLA02G0314300, ORGLA07G0071400, ORGLA03G0079000, ORGLA05G0241900, ORGLA12G0170600, ORGLA02G0068300, ORGLA01G0300700, ORGLA09G0114900, ORGLA04G0155600, EPlOGLG00000013157, ORGLA04G0096500, ORGLA02G0116300, ORGLA05G0201400, ORGLA03G0111600, ORGLA02G0050200, ORGLA10G0113400, ORGLA07G0128200,
ORGLA02G0306100, ORGLA08G0153200, ORGLA03G0060600, ORGLA01G0071500, ORGLA02G0306800, ORGLA07G0052000, EPlOGLG00000012905, EPlOGLG00000018842, ORGLA02G0198100, EPlOGLG00000011619, EPlOGLG00000031851, EPlOGLG00000004339, ORGLA04G0216000, ORGLA02G0342000, ORGLA09G0137900, ORGLA03G0062800, EPlOGLG00000023190, ORGLA02G0287600, ORGLA01G0313600, EPlOGLG00000018705, EPlOGLG00000016938, ORGLA12G0151900, ORGLA08G0152400, EPlOGLG00000030447, ORGLA04G0107000,
ORGLA05G0041800, EPlOGLG00000007751, EPlOGLG00000002273, ORGLA03G0195000, EPlOGLG00000003819, EPlOGLG00000020994, EPlOGLG00000031380, EPlOGLG00000039654, EPlOGLG00000029919, ORGLA06G0212200, ORGLA04G0255800, EPlOGLG00000012424, ORGLA04G0084500, ORGLA05G0128300, ORGLA08G0218900, ORGLA01G0053500, EPlOGLG00000039646, ORGLA05G0155000, ORGLA04G0226100, ORGLA03G0341400, EPlOGLG00000040128, EPlOGLG00000034360, EPlOGLG00000002488, ORGLA01G0072100, ORGLA04G0045000,
ORGLA06G0285300, ORGLA07G0222800, ORGLA07G0008200, EPlOGLG00000031362, ORGLA02G0283600, ORGLA12G0177100, ORGLA08G0033100, ORGLA08G0091600, PFP-ALPHA, EPlOGLG00000000392, ORGLA04G0095200, EPlOGLG00000012915, ORGLA07G0115700, ORGLA07G0016200, ORGLA05G0043200, ORGLA08G0218400, ORGLA06G0175600, ORGLA04G0067800, EPlOGLG00000032480, EPlOGLG00000024471, ORGLA09G0017700, ORGLA06G0001800, ORGLA10G0168400, ORGLA02G0083800, ORGLA01G0099000,
ORGLA01G0160400, ORGLA02G0218300, ORGLA06G0101600, ORGLA01G0214500, ORGLA01G0055700, ORGLA03G0228800, EPlOGLG00000001812, EPlOGLG00000031420, EPlOGLG00000023440, ORGLA02G0009300, ORGLA09G0182900, EPlOGLG00000022582, ORGLA01G0067200, ORGLA10G0110800, ORGLA01G0078800, ORGLA05G0212900, ORGLA01G0393500, ORGLA12G0104200, EPlOGLG00000000068, ORGLA05G0157400, EPlOGLG00000015266, EPlOGLG00000018098, ORGLA07G0233000, ORGLA03G0008900, ORGLA03G0244500,
EPlOGLG00000001969, ORGLA06G0138100, Ogl12g0041P16_9, EPlOGLG00000008607, ORGLA03G0005700, EPlOGLG00000031403, ORGLA03G0340600, ORGLA01G0210600, ORGLA04G0093400, EPlOGLG00000034498, ORGLA03G0033300, EPlOGLG00000020248, ORGLA07G0060300, ORGLA12G0177700, EPlOGLG00000032112, ORGLA11G0138700, ORGLA10G0147500, ORGLA02G0302500, ORGLA03G0342000, ORGLA01G0085600, ORGLA06G0276800, ORGLA01G0137100, ORGLA04G0092300, ORGLA01G0177400, ORGLA04G0186900,
ORGLA03G0032500, ORGLA12G0102400, ORGLA09G0142000, EPlOGLG00000035250, EPlOGLG00000032314, ORGLA02G0105600, EPlOGLG00000005152, ORGLA04G0000200, ORGLA06G0093400, ORGLA02G0250200, ORGLA08G0203100, EPlOGLG00000034067, EPlOGLG00000004501, ORGLA04G0278400, ORGLA01G0022200, EPlOGLG00000010249, ORGLA03G0242400, ORGLA03G0368700, EPlOGLG00000033377, ORGLA03G0010700, ORGLA01G0308700, EPlOGLG00000001032, ORGLA08G0127800, EPlOGLG00000006824, ORGLA06G0215500,
EPlOGLG00000030039, ORGLA03G0274800, ORGLA02G0224500, EPlOGLG00000015990, ORGLA03G0042000, ORGLA10G0129900, EPlOGLG00000030705, ORGLA03G0279200, EPlOGLG00000000702, ORGLA04G0052700, ORGLA09G0009100, ORGLA07G0016500, EPlOGLG00000008142, ORGLA11G0008900, EPlOGLG00000009674, ORGLA04G0265400, EPlOGLG00000027288, ORGLA12G0149500, ORGLA05G0186600, ORGLA09G0082100, EPlOGLG00000001244, ORGLA07G0123200, ORGLA01G0307200, EPlOGLG00000024423, ORGLA04G0135300,
ORGLA02G0213500, ORGLA06G0298000, ORGLA04G0165600, EPlOGLG00000032773, ORGLA02G0161900, ORGLA02G0059500, ORGLA08G0128100, ORGLA01G0241600, ORGLA08G0005300, ORGLA04G0123500, EPlOGLG00000037261, ORGLA02G0346500, ORGLA10G0144800, ORGLA03G0256900, ORGLA02G0325500, ORGLA06G0094400, ORGLA09G0065700, EPlOGLG00000012933, ORGLA05G0189900, ORGLA08G0236600, ORGLA09G0166400, ORGLA09G0041200, EPlOGLG00000005309, EPlOGLG00000027624, ORGLA06G0058900,
ORGLA12G0044600, ORGLA02G0067700, ORGLA03G0374000, ORGLA07G0099100, EPlOGLG00000031359, ORGLA06G0248600, ORGLA04G0209500, ORGLA06G0034500, ORGLA08G0125700, ORGLA03G0012000, ORGLA03G0098200, ORGLA09G0184200, EPlOGLG00000021826, EPlOGLG00000025021, ORGLA12G0082900, ORGLA03G0297400, ORGLA04G0186200, ORGLA08G0178400, EPlOGLG00000039580, ORGLA06G0232000, EPlOGLG00000040864, ORGLA12G0057400, ORGLA07G0121900, ORGLA07G0063400, EPlOGLG00000034559,
ORGLA07G0154800, ORGLA11G0171800, ORGLA01G0319100, EPlOGLG00000021309, ORGLA02G0280900, ORGLA08G0234800, ORGLA05G0146600, ORGLA02G0060300, ORGLA01G0198900, ORGLA01G0402900, EPlOGLG00000034918, ORGLA03G0000800, ORGLA03G0115600, ORGLA03G0061600, ORGLA11G0093000, EPlOGLG00000040381, ORGLA04G0054800, ORGLA06G0292900, ORGLA09G0038200, ORGLA05G0066400, ORGLA06G0246500, ORGLA02G0275300, ORGLA02G0128300, ORGLA12G0202200, ORGLA01G0341000,
ORGLA01G0065900, ORGLA01G0265000, ORGLA06G0187600, ORGLA03G0258900, EPlOGLG00000022683, ORGLA12G0169700, ORGLA01G0114700, ORGLA02G0235800, ORGLA03G0388200, ORGLA01G0270900, ORGLA10G0124900, ORGLA11G0024200, ORGLA04G0108200, EPlOGLG00000001594, ORGLA07G0247900, ORGLA07G0196000, ORGLA06G0009000, ORGLA07G0062500, ORGLA01G0249800, ORGLA07G0071100, ORGLA02G0195100, ORGLA10G0029700, ORGLA12G0101800, ORGLA01G0169200, ORGLA03G0081900,
ORGLA02G0161400, ORGLA03G0308900, ORGLA11G0053500, EPlOGLG00000031523, ORGLA12G0072500, ORGLA01G0314000, EPlOGLG00000033353, ORGLA05G0021800, ORGLA04G0220600, ORGLA01G0296900, ORGLA02G0021600, EPlOGLG00000031433, ORGLA12G0052700, EPlOGLG00000038716, ORGLA06G0191500, ORGLA01G0005000, EPlOGLG00000037468, ORGLA01G0099600, ORGLA02G0039600, ORGLA07G0157700, EPlOGLG00000023779, ORGLA02G0284200, ORGLA10G0028600, EPlOGLG00000033150, ORGLA02G0102800,
ORGLA02G0118900, ORGLA09G0086600, ORGLA09G0168000, ORGLA01G0116200, EPlOGLG00000040152, ORGLA12G0124100, ORGLA03G0038400, ORGLA03G0128200, ORGLA01G0238000, ORGLA01G0073900, ORGLA05G0039000, EPlOGLG00000030572, ORGLA01G0060100, EPlOGLG00000034482, ORGLA08G0202600, EPlOGLG00000018795, ORGLA03G0411500, EPlOGLG00000035622, ORGLA04G0215100, ORGLA02G0134000, ORGLA05G0148700, EPlOGLG00000017249, EPlOGLG00000036197, ORGLA01G0391100, EPlOGLG00000031526,
ORGLA03G0013500, ORGLA06G0294800, ORGLA04G0008200, ORGLA03G0356800, ORGLA01G0328700, ORGLA04G0092400, ORGLA08G0011000, ORGLA04G0167900, EPlOGLG00000010311, ORGLA02G0223000, ORGLA12G0009900, ORGLA02G0338100, ORGLA11G0090800, ORGLA11G0175400, EPlOGLG00000032790, ORGLA10G0125700, ORGLA06G0198000, ORGLA08G0147700, EPlOGLG00000037363, EPlOGLG00000035651, EPlOGLG00000015732, EPlOGLG00000025376, ORGLA11G0002600, ORGLA02G0294100, ORGLA01G0411900,
ORGLA09G0104500, ORGLA01G0309000, ORGLA02G0351600, EPlOGLG00000032632, ORGLA11G0090000, EPlOGLG00000035339, ORGLA02G0360900, ORGLA07G0096600, ORGLA04G0071300, ORGLA03G0089900, ORGLA02G0089100, ORGLA10G0046000, ORGLA01G0179700, EPlOGLG00000026500, ORGLA08G0090600, ORGLA08G0194500, ORGLA02G0021000, ORGLA02G0274900, ORGLA06G0208300, EPlOGLG00000002107, ORGLA02G0285300, EPlOGLG00000030819, EPlOGLG00000032757, ORGLA04G0251300, ORGLA03G0351700,
ORGLA05G0021700, ORGLA07G0246000, EPlOGLG00000040972, EPlOGLG00000025988, EPlOGLG00000010827, EPlOGLG00000033024, ORGLA02G0101900, ORGLA07G0088000, ORGLA03G0242500, EPlOGLG00000018216, ORGLA08G0151100, EPlOGLG00000001951, EPlOGLG00000009615, EPlOGLG00000029767, EPlOGLG00000021203, ORGLA04G0163400, ORGLA04G0168100, ORGLA05G0129600, EPlOGLG00000029778, ORGLA07G0126400, EPlOGLG00000037506, ORGLA12G0119700, EPlOGLG00000021724, ORGLA02G0238400, ORGLA12G0207500,
ORGLA01G0403100, ORGLA05G0009100, ORGLA03G0321500, ORGLA01G0402800, ORGLA01G0300800, EPlOGLG00000008032, ORGLA06G0092600, EPlOGLG00000039686, ORGLA01G0174900, ORGLA10G0144500, ORGLA04G0006000, ORGLA01G0302600, ORGLA04G0102500, EPlOGLG00000035992, ORGLA02G0026900, ORGLA02G0089600, EPlOGLG00000028452, ORGLA03G0176900, EPlOGLG00000030244, ORGLA10G0139800, EPlOGLG00000024050, EPlOGLG00000011791, ORGLA05G0138100, ORGLA04G0185100, ORGLA11G0041900,
ORGLA01G0160500, ORGLA01G0028900, ORGLA04G0209100, ORGLA03G0342300, ORGLA04G0171000, ORGLA08G0216000, ORGLA07G0123000, ORGLA02G0281100, EPlOGLG00000036060, ORGLA08G0037300, EPlOGLG00000024701, ORGLA04G0209700, EPlOGLG00000018193, ORGLA04G0118500, ORGLA01G0071800, ORGLA10G0028400, ORGLA06G0059500, EPlOGLG00000012618, EPlOGLG00000019350, ORGLA08G0050200, EPlOGLG00000025974, ORGLA12G0062900, ORGLA02G0137100, ORGLA04G0136700, EPlOGLG00000038261,
ORGLA02G0116500, ORGLA01G0350000, EPlOGLG00000018885, EPlOGLG00000001811, ORGLA01G0016400, ORGLA08G0003100, EPlOGLG00000037134, ORGLA04G0231800, EPlOGLG00000001706, ORGLA11G0009100, ORGLA03G0385600, ORGLA07G0269000, ORGLA03G0224100, EPlOGLG00000033663, ORGLA11G0026000, EPlOGLG00000019278, EPlOGLG00000004387, EPlOGLG00000031520, ORGLA01G0011900, ORGLA03G0327200, EPlOGLG00000034206, ORGLA01G0187500, ORGLA09G0152100, ORGLA03G0375500, EPlOGLG00000030029,
ORGLA02G0239700, EPlOGLG00000039761, ORGLA05G0242500, ORGLA11G0016000, ORGLA03G0383300, EPlOGLG00000014001, ORGLA07G0127600, EPlOGLG00000001874, ORGLA03G0360100, EPlOGLG00000029948, ORGLA02G0158600, ORGLA03G0276800, EPlOGLG00000015767, ORGLA02G0168400, ORGLA09G0079400, EPlOGLG00000034854, EPlOGLG00000038328, EPlOGLG00000012480, ORGLA08G0137600, ORGLA03G0355600, ORGLA08G0219100, ORGLA09G0084400, ORGLA03G0181000, ORGLA05G0063900, ORGLA06G0054900,
ORGLA01G0073700, EPlOGLG00000027358, ORGLA07G0093700, EPlOGLG00000034614, EPlOGLG00000019481, ORGLA09G0011600, ORGLA03G0027800, ORGLA10G0038600, ORGLA03G0089300, ORGLA02G0228800, EPlOGLG00000025918, ORGLA05G0049300, ORGLA01G0379700, ORGLA07G0165600, ORGLA07G0084200, ORGLA02G0091300, ORGLA03G0138900, EPlOGLG00000000975, ORGLA04G0200600, ORGLA12G0204300, ORGLA06G0226400, EPlOGLG00000010314, ORGLA11G0149200, ORGLA11G0205600, EPlOGLG00000019117,
EPlOGLG00000014907, EPlOGLG00000002433, ORGLA08G0131200, ORGLA04G0080600, ORGLA04G0089300, ORGLA08G0094400, ORGLA01G0076300, ORGLA01G0006000, EPlOGLG00000032585, EPlOGLG00000003350, EPlOGLG00000036209, ORGLA07G0215400, EPlOGLG00000018856, EPlOGLG00000010068, EPlOGLG00000005658, ORGLA02G0203100, ORGLA12G0127100, EPlOGLG00000015042, ORGLA01G0178300, EPlOGLG00000023796, ORGLA03G0388300, ORGLA06G0185500, ORGLA04G0231200, ORGLA12G0201400, ORGLA12G0130500,
ORGLA02G0211000, ORGLA08G0058300, EPlOGLG00000032708, ORGLA12G0169900, ORGLA03G0130800, ORGLA05G0226500, ORGLA07G0122500, ORGLA09G0079500, EPlOGLG00000034343, ORGLA05G0145500, ORGLA03G0225300, ORGLA10G0165500, EPlOGLG00000027375, ORGLA04G0149400, ORGLA10G0064800, ORGLA03G0407900, ORGLA02G0111300, EPlOGLG00000004784, ORGLA02G0258000, EPlOGLG00000017881, ORGLA12G0030200, ORGLA04G0263700, ORGLA03G0152400, ORGLA07G0102400, ORGLA01G0405100,
ORGLA02G0000300, EPlOGLG00000039847, ORGLA03G0249500, ORGLA03G0129400, ORGLA06G0005000, ORGLA11G0181100, ORGLA06G0182800, ORGLA10G0014500, ORGLA02G0138500, ORGLA11G0153400, ORGLA01G0054300, ORGLA05G0089100, ORGLA01G0065600, EPlOGLG00000029226, ORGLA02G0013500, ORGLA11G0115100, EPlOGLG00000035263, EPlOGLG00000032215, EPlOGLG00000012442, ORGLA01G0216800, EPlOGLG00000034080, ORGLA10G0066100, EPlOGLG00000040162, EPlOGLG00000030665, ORGLA06G0232600,
ORGLA02G0293600, ORGLA07G0040900, ORGLA08G0232600, ORGLA01G0137400, EPlOGLG00000033534, ORGLA09G0090600, EPlOGLG00000031689, ORGLA03G0411800, ORGLA05G0037000, ORGLA05G0001900, ORGLA01G0329500, ORGLA06G0293800, ORGLA08G0036400, ORGLA02G0231600, ORGLA01G0015900, ORGLA04G0268400, ORGLA05G0049200, ORGLA11G0095100, EPlOGLG00000031652, ORGLA07G0134300, ORGLA02G0142200, ORGLA05G0134400, ORGLA03G0307400, EPlOGLG00000014830, ORGLA02G0041200,
EPlOGLG00000003096, EPlOGLG00000031461, ORGLA09G0093300, ORGLA07G0214700, ORGLA11G0091200, ORGLA04G0254900, ORGLA11G0190100, ORGLA03G0258500, ORGLA03G0152600, ORGLA05G0028600, ORGLA03G0087000, ORGLA06G0046900, ORGLA04G0167600, ORGLA08G0163900, ORGLA05G0153100, EPlOGLG00000001991, ORGLA07G0040800, ORGLA03G0151700, EPlOGLG00000013551, ORGLA03G0319600, EPlOGLG00000034269, EPlOGLG00000030462, ORGLA04G0253000, ORGLA05G0011300, ORGLA05G0084400,
ORGLA05G0240400, ORGLA03G0072500, ORGLA01G0056400, ORGLA07G0066400, ORGLA10G0094500, ORGLA01G0049200, EPlOGLG00000010156, EPlOGLG00000018809, EPlOGLG00000003644, EPlOGLG00000000839, ORGLA12G0160800, ORGLA06G0031400, ORGLA07G0054600, EPlOGLG00000008026, ORGLA01G0181600, ORGLA06G0087300, EPlOGLG00000038103, ORGLA07G0193500, EPlOGLG00000026806, ORGLA12G0202600, EPlOGLG00000040961, ORGLA06G0001400, EPlOGLG00000039102, ORGLA03G0285800, ORGLA05G0025000,
ORGLA07G0089800, EPlOGLG00000019908, ORGLA02G0169700, ORGLA03G0370400, ORGLA11G0150900, ORGLA02G0156300, ORGLA02G0222200, EPlOGLG00000017454, EPlOGLG00000035612, EPlOGLG00000005102, ORGLA07G0160800, ORGLA03G0105200, EPlOGLG00000019661, EPlOGLG00000009391, EPlOGLG00000039313, EPlOGLG00000021771, EPlOGLG00000013539, ORGLA05G0043800, EPlOGLG00000000664, EPlOGLG00000013127, ORGLA02G0032600, ORGLA01G0008100, ORGLA08G0071900, EPlOGLG00000024329, ORGLA08G0168700,
ORGLA07G0124800, ORGLA06G0228900, EPlOGLG00000001803, ORGLA01G0367200, ORGLA02G0253600, ORGLA12G0172700, EPlOGLG00000007504, ORGLA02G0252200, EPlOGLG00000024983, ORGLA08G0049700, EPlOGLG00000014893, ORGLA06G0182600, EPlOGLG00000030162, ORGLA12G0027600, EPlOGLG00000040463, ORGLA04G0068400, ORGLA01G0323500, ORGLA10G0139500, ORGLA02G0004400, EPlOGLG00000002303, ORGLA04G0131900, EPlOGLG00000001215, ORGLA05G0197200, EPlOGLG00000027141, ORGLA03G0157300,
ORGLA01G0129500, ORGLA10G0132100, ORGLA06G0046700, ORGLA11G0017900, ORGLA01G0072000, ORGLA04G0134600, EPlOGLG00000009797, ORGLA03G0171100, ORGLA05G0231700, EPlOGLG00000034367, EPlOGLG00000014719, ORGLA06G0043500, ORGLA07G0152100, ORGLA08G0073700, EPlOGLG00000020231, EPlOGLG00000032685, ORGLA01G0368700, ORGLA01G0262600, ORGLA02G0196000, ORGLA01G0386000, EPlOGLG00000041092, ORGLA03G0226200, ORGLA05G0157800, EPlOGLG00000016010, EPlOGLG00000020084,
ORGLA02G0018200, EPlOGLG00000009895, EPlOGLG00000041052, EPlOGLG00000032326, ORGLA10G0103600, ORGLA03G0239300, EPlOGLG00000014896, EPlOGLG00000015163, EPlOGLG00000001894, ORGLA06G0147400, ORGLA04G0257100, ORGLA04G0264500, ORGLA07G0138300, ORGLA09G0176700, ORGLA01G0033100, EPlOGLG00000013653, EPlOGLG00000020335, ORGLA03G0366700, ORGLA08G0222700, ORGLA02G0273400, EPlOGLG00000017719, ORGLA06G0289100, ORGLA03G0093200, ORGLA11G0132600, ORGLA04G0281600,
EPlOGLG00000024283, EPlOGLG00000018879, ORGLA08G0025000, EPlOGLG00000014954, EPlOGLG00000023775, ORGLA05G0101400, ORGLA01G0170600, EPlOGLG00000023148, ORGLA12G0102000, ORGLA01G0309900, ORGLA04G0070300, EPlOGLG00000038191, ORGLA06G0210500, ORGLA06G0166700, EPlOGLG00000039383, ORGLA11G0065500, ORGLA11G0027700, EPlOGLG00000040439, ORGLA01G0395400, ORGLA10G0067000, EPlOGLG00000029591, ORGLA07G0200400, ORGLA07G0253400, EPlOGLG00000001620, ORGLA01G0346300,
ORGLA12G0043100, ORGLA03G0034100, ORGLA03G0156500, ORGLA09G0162500, EPlOGLG00000005575, EPlOGLG00000000162, ORGLA03G0302600, ORGLA05G0090900, EPlOGLG00000010253, EPlOGLG00000031509, EPlOGLG00000033696, ORGLA09G0138500, EPlOGLG00000005352, ORGLA06G0167700, EPlOGLG00000025943, EPlOGLG00000023802, EPlOGLG00000010592, ORGLA08G0007900, EPlOGLG00000031459, ORGLA08G0126300, ORGLA05G0218100, ORGLA01G0395900, ORGLA02G0222400, ORGLA03G0315900, ORGLA09G0069200,
ORGLA07G0240800, EPlOGLG00000034483, EPlOGLG00000012036, ORGLA06G0068100, ORGLA02G0170600, ORGLA08G0007100, ORGLA11G0011800, ORGLA02G0242000, ORGLA03G0180200, EPlOGLG00000009417, ORGLA12G0129900, ORGLA01G0220600, EPlOGLG00000022213, ORGLA03G0103600, ORGLA04G0187400, ORGLA06G0222200, ORGLA06G0028400, ORGLA08G0090900, EPlOGLG00000034761, EPlOGLG00000016135, ORGLA02G0200000, EPlOGLG00000009654, EPlOGLG00000000828, ORGLA06G0040400, EPlOGLG00000015258,
ORGLA12G0139700, ORGLA06G0181000, ORGLA04G0018900, ORGLA03G0227000, ORGLA01G0383100, EPlOGLG00000027600, ORGLA01G0248700, EPlOGLG00000009841, EPlOGLG00000006210, ORGLA10G0101100, EPlOGLG00000032668, EPlOGLG00000032588, ORGLA12G0048700, ORGLA06G0144200, ORGLA08G0227600, ORGLA03G0035800, ORGLA03G0290400, ORGLA02G0268100, ORGLA07G0053800, EPlOGLG00000003127, ORGLA05G0102000, EPlOGLG00000030777, ORGLA08G0183100, EPlOGLG00000013566, ORGLA11G0151000,
ORGLA01G0198500, ORGLA10G0147100, ORGLA01G0384500, EPlOGLG00000001273, ORGLA09G0082200, ORGLA04G0150200, ORGLA12G0065100, EPlOGLG00000011347, EPlOGLG00000006018, ORGLA06G0061600, ORGLA03G0158600, EPlOGLG00000031462, ORGLA05G0236200, ORGLA01G0278000, ORGLA09G0013000, ORGLA03G0056400, ORGLA01G0339200, Ogl12g0021P10_5, ORGLA07G0143100, ORGLA01G0322900, ORGLA01G0249000, ORGLA09G0133800, ORGLA09G0010100, ORGLA02G0295600, ORGLA09G0117300,
ORGLA08G0158900, ORGLA04G0164000, ORGLA08G0080500, ORGLA11G0048300, EPlOGLG00000007305, ORGLA11G0037500, ORGLA08G0031100, EPlOGLG00000034068, ORGLA01G0403400, EPlOGLG00000035052, EPlOGLG00000020061, ORGLA10G0055800, ORGLA08G0143600, ORGLA10G0120000, ORGLA10G0030300, ORGLA08G0144100, ORGLA02G0256200, EPlOGLG00000019497, EPlOGLG00000028937, EPlOGLG00000000774, EPlOGLG00000015639, EPlOGLG00000014409, ORGLA12G0113900, ORGLA07G0162600, ORGLA11G0151700,
ORGLA04G0201000, ORGLA03G0370300, ORGLA03G0075100, ORGLA01G0218500, EPlOGLG00000034234, ORGLA04G0015900, EPlOGLG00000010509, EPlOGLG00000017844, ORGLA09G0180000, ORGLA03G0061300, ORGLA04G0238900, ORGLA05G0198900, ORGLA08G0171600, ORGLA03G0251500, ORGLA01G0255700, EPlOGLG00000020230, ORGLA04G0175100, ORGLA02G0226700, EPlOGLG00000016801, EPlOGLG00000031413, EPlOGLG00000023790, ORGLA02G0005900, EPlOGLG00000015166, ORGLA01G0170800, ORGLA07G0052400,
EPlOGLG00000034486, ORGLA10G0088400, EPlOGLG00000041060, ORGLA03G0261000, ORGLA09G0168100, ORGLA05G0053400, ORGLA01G0402700, ORGLA02G0044000, EPlOGLG00000001884, ORGLA06G0124300, ORGLA05G0039900, ORGLA03G0292500, EPlOGLG00000034278, EPlOGLG00000032243, ORGLA11G0045200, ORGLA01G0242500, ORGLA04G0190700, ORGLA01G0326300, EPlOGLG00000032579, ORGLA09G0150400, ORGLA11G0148400, EPlOGLG00000025639, ORGLA04G0265600, ORGLA10G0080600, EPlOGLG00000002857,
ORGLA03G0405800, ORGLA01G0199700, ORGLA03G0387900, ORGLA02G0273900, ORGLA12G0096700, ORGLA07G0034500, ORGLA04G0201300, ORGLA08G0192200, EPlOGLG00000029729, ORGLA09G0019000, ORGLA03G0327800, ORGLA06G0075800, ORGLA01G0089700, EPlOGLG00000000821, ORGLA05G0086600, EPlOGLG00000031432, ORGLA06G0265400, ORGLA08G0171100, ORGLA04G0082400, ORGLA04G0058100, ORGLA06G0021500, ORGLA03G0197200, ORGLA11G0156600, EPlOGLG00000007364, ORGLA03G0097400,
ORGLA07G0103100, ORGLA04G0277000, ORGLA12G0143600, ORGLA07G0196100, ORGLA08G0150800, ORGLA03G0071000, ORGLA02G0245100, ORGLA03G0192400, ORGLA03G0076000, EPlOGLG00000029762, ORGLA11G0221200, EPlOGLG00000008370, ORGLA05G0243300, ORGLA07G0068000, EPlOGLG00000037656, EPlOGLG00000021783, ORGLA05G0155100, ORGLA08G0114900, ORGLA04G0248000, EPlOGLG00000031853, ORGLA05G0212500, ORGLA12G0173900, ORGLA08G0024000, ORGLA02G0350200, EPlOGLG00000001625,
ORGLA03G0300000, ORGLA12G0112000, ORGLA08G0218800, ORGLA06G0090400, ORGLA07G0122900, EPlOGLG00000018710, ORGLA07G0020100, ORGLA05G0145200, ORGLA04G0067000, EPlOGLG00000032125, EPlOGLG00000031516, ORGLA03G0377600, ORGLA02G0132100, EPlOGLG00000035501, ORGLA04G0239200, ORGLA01G0315100, ORGLA04G0276000, ORGLA05G0225900, ORGLA01G0299100, ORGLA03G0046200, ORGLA10G0070500, ORGLA03G0324200, EPlOGLG00000039691, ORGLA04G0195800, ORGLA08G0062600,
ORGLA01G0413400, ORGLA04G0019800, EPlOGLG00000040783, ORGLA08G0194000, ORGLA08G0113500, ORGLA06G0298400, ORGLA09G0070700, ORGLA07G0178200, ORGLA12G0018100, ORGLA07G0251100, EPlOGLG00000032715, ORGLA07G0081700, ORGLA08G0156800, ORGLA04G0278500, ORGLA03G0413400, EPlOGLG00000002554, ORGLA07G0019300, EPlOGLG00000001710, ORGLA12G0135300, ORGLA03G0084800, EPlOGLG00000037486, ORGLA04G0278900, ORGLA06G0226100, ORGLA01G0238700, ORGLA07G0102500,
ORGLA01G0229500, ORGLA10G0168200, ORGLA12G0175100, ORGLA08G0041200, ORGLA01G0151700, ORGLA04G0145000, EPlOGLG00000032224, ORGLA01G0005200, ORGLA06G0287300, ORGLA06G0066600, ORGLA05G0188300, EPlOGLG00000026375, EPlOGLG00000036090, ORGLA04G0182200, ORGLA12G0114400, ORGLA12G0120700, EPlOGLG00000016756, EPlOGLG00000013832, ORGLA01G0205500, ORGLA04G0195300, EPlOGLG00000021503, ORGLA05G0210200, EPlOGLG00000023744, ORGLA01G0354700, ORGLA03G0270500,
EPlOGLG00000024767, ORGLA03G0378200, EPlOGLG00000016910, ORGLA01G0054900, ORGLA03G0072000, ORGLA07G0006700, EPlOGLG00000039186, EPlOGLG00000007934, EPlOGLG00000018594, EPlOGLG00000010781, ORGLA01G0325400, EPlOGLG00000001663, EPlOGLG00000003335, EPlOGLG00000018030, ORGLA03G0191700, ORGLA06G0200500, ORGLA02G0200900, ORGLA03G0132900, EPlOGLG00000007973, ORGLA10G0085600, ORGLA01G0125900, ORGLA08G0188400, ORGLA09G0138100, ORGLA01G0326800, ORGLA10G0023400,
ORGLA09G0001100, ORGLA05G0207200, ORGLA10G0064700, ORGLA11G0137100, EPlOGLG00000016644, ORGLA06G0152200, ORGLA04G0230200, ORGLA10G0103700, ORGLA11G0162300, ORGLA01G0009800, ORGLA05G0023200, EPlOGLG00000025269, EPlOGLG00000032293, EPlOGLG00000016535, ORGLA02G0115400, ORGLA05G0212100, ORGLA04G0014700, ORGLA03G0233700, ORGLA03G0063500, ORGLA09G0110500, EPlOGLG00000021759, ORGLA02G0173300, EPlOGLG00000015926, ORGLA05G0068700, ORGLA03G0390400,
ORGLA01G0398500, ORGLA12G0178000, ORGLA01G0279700, ORGLA03G0173400, EPlOGLG00000025827, ORGLA08G0027900, ORGLA01G0099800, ORGLA05G0217900, ORGLA05G0085200, ORGLA05G0202200, EPlOGLG00000002707, ORGLA05G0169500, ORGLA06G0021200, ORGLA01G0363500, ORGLA03G0038200, EPlOGLG00000031472, ORGLA01G0165700, EPlOGLG00000002343, EPlOGLG00000036793, ORGLA11G0139500, ORGLA08G0091200, ORGLA04G0269800, EPlOGLG00000032748, ORGLA06G0109100, EPlOGLG00000039213,
ORGLA12G0145800, EPlOGLG00000020165, ORGLA07G0059600, ORGLA01G0178500, ORGLA08G0135500, ORGLA03G0343000, ORGLA01G0219800, ORGLA07G0030800, EPlOGLG00000034911, ORGLA04G0098000, ORGLA04G0233300, ORGLA03G0140000, ORGLA08G0129700, ORGLA01G0024300, EPlOGLG00000018733, ORGLA01G0211500, EPlOGLG00000021590, EPlOGLG00000029933, ORGLA07G0014900, ORGLA05G0125100, EPlOGLG00000012844, ORGLA03G0003600, EPlOGLG00000030441, EPlOGLG00000031781, ORGLA03G0209200,
ORGLA11G0168600, ORGLA01G0095200, ORGLA10G0084100, ORGLA01G0356600, ORGLA12G0161000, ORGLA03G0368900, EPlOGLG00000004358, ORGLA05G0044500, EPlOGLG00000032698, EPlOGLG00000001927, ORGLA06G0273600, ORGLA02G0234700, ORGLA04G0165800, ORGLA09G0174900, ORGLA11G0203600, EPlOGLG00000037132, EPlOGLG00000032589, EPlOGLG00000028341, ORGLA11G0212200, EPlOGLG00000002748, ORGLA02G0061500, ORGLA06G0290400, ORGLA01G0061900, ORGLA02G0150700, ORGLA02G0354000,
ORGLA06G0076300, EPlOGLG00000024921, ORGLA02G0172400, EPlOGLG00000025119, EPlOGLG00000019779, ORGLA04G0266500, ORGLA04G0261800, EPlOGLG00000006827, ORGLA10G0087700, ORGLA04G0243300, ORGLA02G0263700, ORGLA11G0139200, ORGLA01G0280100, ORGLA12G0089000, ORGLA06G0135900, ORGLA05G0139600, ORGLA01G0226900, EPlOGLG00000022894, ORGLA01G0056200, ORGLA06G0224100, ORGLA09G0087200, ORGLA12G0064400, ORGLA04G0047800, EPlOGLG00000021664, ORGLA04G0053400,
EPlOGLG00000029760, ORGLA06G0283100, ORGLA01G0336600, ORGLA11G0062400, ORGLA05G0020100, ORGLA06G0010600, ORGLA01G0108600, ORGLA04G0186500, ORGLA06G0232400, EPlOGLG00000029814, ORGLA07G0178700, ORGLA07G0186500, ORGLA08G0230300, EPlOGLG00000020885, EPlOGLG00000036152, ORGLA02G0167700, ORGLA07G0258200, EPlOGLG00000016387, ORGLA07G0122700, ORGLA09G0000600, ORGLA06G0071100, EPlOGLG00000033886, EPlOGLG00000020011, EPlOGLG00000035793, ORGLA03G0116600,
EPlOGLG00000002201, EPlOGLG00000029616, EPlOGLG00000036650, ORGLA06G0209700, ORGLA05G0191300, EPlOGLG00000011036, ORGLA11G0073700, ORGLA06G0187000, ORGLA07G0043100, ORGLA04G0158500, ORGLA02G0233000, ORGLA03G0267600, EPlOGLG00000011511, EPlOGLG00000001730, ORGLA03G0210100, ORGLA02G0024400, ORGLA08G0149300, EPlOGLG00000008096, ORGLA04G0180200, ORGLA09G0095500, ORGLA08G0121400, ORGLA02G0353200, EPlOGLG00000013837, ORGLA09G0073600, ORGLA03G0222700,
EPlOGLG00000034203, ORGLA06G0231100, ORGLA01G0130200, ORGLA04G0211100, EPlOGLG00000001814, EPlOGLG00000034907, EPlOGLG00000019154, ORGLA05G0003100, ORGLA02G0057500, ORGLA12G0146000, EPlOGLG00000031430, ORGLA12G0171500, ORGLA04G0257400, ORGLA01G0010500, ORGLA02G0326300, EPlOGLG00000031693, ORGLA01G0381000, ORGLA07G0137300, ORGLA02G0332200, ORGLA04G0207800, EPlOGLG00000034362, ORGLA01G0082000, EPlOGLG00000026111, ORGLA10G0146800, EPlOGLG00000009627,
EPlOGLG00000001214, ORGLA06G0085000, ORGLA02G0188900, ORGLA10G0132800, EPlOGLG00000003635, ORGLA09G0088300, ORGLA01G0177200, ORGLA11G0131800, ORGLA06G0286900, ORGLA01G0069500, EPlOGLG00000001367, ORGLA10G0142000, ORGLA10G0166000, ORGLA03G0270200, EPlOGLG00000009858, ORGLA01G0201800, ORGLA01G0337000, ORGLA01G0410300, EPlOGLG00000016429, ORGLA05G0090200, ORGLA08G0005800, ORGLA03G0381100, EPlOGLG00000001737, ORGLA05G0213400, EPlOGLG00000008688,
ORGLA02G0143500, ORGLA09G0114600, EPlOGLG00000032528, ORGLA02G0099200, ORGLA11G0128800, ORGLA04G0147300, ORGLA07G0159600, ORGLA12G0044900, ORGLA03G0087500, ORGLA12G0012200, ORGLA04G0118600, ORGLA12G0129600, ORGLA03G0306800, EPlOGLG00000034560, EPlOGLG00000022646, ORGLA06G0227500, EPlOGLG00000039788, ORGLA02G0255500, EPlOGLG00000031818, ORGLA08G0041500, ORGLA02G0113100, ORGLA06G0082600, ORGLA12G0156500, ORGLA04G0095000, EPlOGLG00000040808,
ORGLA03G0190100, ORGLA01G0319000, EPlOGLG00000018833, ORGLA01G0248000, EPlOGLG00000032598, ORGLA03G0020200, EPlOGLG00000017414, ORGLA10G0064100, ORGLA06G0287700, EPlOGLG00000018626, EPlOGLG00000040363, EPlOGLG00000015196, ORGLA03G0054800, ORGLA05G0089800, ORGLA05G0015200, ORGLA01G0303800, ORGLA06G0012900, ORGLA08G0083100, ORGLA08G0216700, EPlOGLG00000003782, EPlOGLG00000035434, ORGLA12G0044000, ORGLA03G0322800, EPlOGLG00000027800, ORGLA02G0148900
